Lactobacillus otakiensis DSM 19908 = JCM 15040 (Tjmoutinho/Lactobacillus): Amino sugar and nucleotide sugar metabolism
Organism: Lentilactobacillus otakiensis DSM 19908 = JCM 15040
13 reactions and 11 genes.
The model file names no subsystems; reactions are grouped by the subsystem or pathway that their identifiers have in BiGG, VMH, KEGG or MetaCyc, so a group may be only a fragment of its pathway.

1. CDP-3,6-dideoxy-D-glucose 2-epimerase (rxn02975_c), EC 5.1.3.10
   CDPparatose ⇌ CDPtyvelose  (cytosol)
   Genes: 1423780_._4_._peg_._663

2. N-Acetyl-D-glucosamine 1-phosphate 1,6-phosphomutase (rxn01505_c), EC 5.4.2.3
   N-Acetyl-D-glucosamine 6-phosphate ⇌ N-Acetyl-D-glucosamine1-phosphate  (cytosol)
   Genes: 1423780_._4_._peg_._279

3. UTP:N-acetyl-alpha-D-glucosamine-1-phosphate uridylyltransferase (rxn00293_c), EC 2.7.7.23
   UTP + N-Acetyl-D-glucosamine1-phosphate ⇌ PPi + UDP-N-acetylglucosamine  (cytosol)
   Genes: 1423780_._4_._peg_._2043 and 1423780_._4_._peg_._2043

4. UDP-N-acetyl-D-glucosamine 2-epimerase (rxn00292_c), EC 3.2.1.183, 5.1.3.14
   H2O + UDP-N-acetylglucosamine → UDP + N-Acetyl-D-mannosamine  (cytosol)
   Genes: 1423780_._4_._peg_._663

5. UDP-N-acetyl-D-glucosamine 4-epimerase (rxn00295_c), EC 5.1.3.2, 5.1.3.7
   UDP-N-acetylglucosamine ⇌ UDP-N-acetyl-D-galactosamine  (cytosol)
   Genes: 1423780_._4_._peg_._1591

6. UDP-N-acetyl-D-glucosamine 2-epimerase (rxn00297_c), EC 5.1.3.14
   UDP-N-acetylglucosamine ⇌ UDP-N-acetyl-D-mannosamine  (cytosol)
   Genes: 1423780_._4_._peg_._663

7. Phosphoenolpyruvate:UDP-N-acetyl-D-glucosamine 1-carboxyvinyl-transferase (rxn00461_c), EC 2.5.1.7
   UDP-N-acetylglucosamine + Phosphoenolpyruvate ⇌ Phosphate + UDP-N-acetylglucosamine enolpyruvate  (cytosol)
   Genes: 1423780_._4_._peg_._1085 or 1423780_._4_._peg_._2034

8. UDP-N-acetylmuramate:NADP+ oxidoreductase (rxn02285_c), EC 1.1.1.158, 1.3.1.98
   NADP + UDP-MurNAc ⇌ NADPH + H+ + UDP-N-acetylglucosamine enolpyruvate  (cytosol)
   Genes: 1423780_._4_._peg_._1510

9. N-Acetyl-D-glucosamine-6-phosphate amidohydrolase (rxn01484_c), EC 3.5.1.25
   H2O + N-Acetyl-D-glucosamine 6-phosphate ⇌ Acetate + D-Glucosamine phosphate  (cytosol)
   Genes: 1423780_._4_._peg_._1633

10. D-Glucosamine 1-phosphate 1,6-phosphomutase (rxn01485_c), EC 5.4.2.10
   D-Glucosamine1-phosphate ⇌ D-Glucosamine phosphate  (cytosol)
   Genes: 1423780_._4_._peg_._1504

11. UDP-glucose 4,6-hydro-lyase (UDP-4-dehydro-6-deoxy-D-glucose-forming) (rxn00215_c), EC 4.2.1.76
   UDP-glucose ⇌ H2O + UDP-4-oxo-6-deoxy-D-glucose  (cytosol)
   Genes: 1423780_._4_._peg_._219

12. Acetyl-CoA:D-glucosamine-1-phosphate N-acetyltransferase (rxn03638_c), EC 2.3.1.157
   Acetyl-CoA + D-Glucosamine1-phosphate → CoA + H+ + N-Acetyl-D-glucosamine1-phosphate  (cytosol)
   Genes: 1423780_._4_._peg_._2043 and 1423780_._4_._peg_._2043

13. ATP:D-galacturonate 1-phosphotransferase (rxn01455_c), EC 2.7.1.44
   ATP + D-Galacturonate ⇌ ADP + H+ + D-Galacturonate 1-phosphate  (cytosol)
   Genes: 1423780_._4_._peg_._1389